(R)-noradrenaline biosynthesis in Orthonyx spaldingii

Class: Catecholamine biosynthesis. Proteins placed by automatic annotation (unreviewed entries).

Sub-pathway: (R)-noradrenaline from dopamine
Step 1 of 1: dopamine beta-monooxygenase (EC 1.14.17.1). Genes: Dbh (ORTSPA_R13864, A0A7K8GA99)
  dopamine + 2 L-ascorbate + O2 = (R)-noradrenaline + 2 monodehydro-L-ascorbate radical + H2O [RHEA:19117]
